Clusters of the STRING functional association network
Organism: Chara braunii

Mixed, incl. Ribosomal protein S6, and Ribosomal protein L7/L12, C-terminal/adaptor protein ClpS-like: CBR_g2871, CBR_g3979, CBR_g19308, CBR_g21235, CBR_g37184, CBR_g41367, CBR_g41408
